# Phenylalanine, tyrosine and tryptophan biosynthesis - Mycobacteroides abscessus subsp. massiliense CCUG 48898 = JCM 15300
KEGG pathway mabl00400
Organism: Mycobacteroides abscessus subsp. massiliense CCUG 48898 = JCM 15300 (Prokaryotes > Bacteria > Actinomycetota > Mycobacteroides)
Genes are placed on KEGG's reference pathway by orthology. The organism may not use every step.
Class: Metabolism > Amino acid metabolism

Shikimate pathway, phosphoenolpyruvate + erythrose-4P => chorismate (module M00022, partly present)
1. Phosphoenolpyruvate + D-Erythrose 4-phosphate => 2-Dehydro-3-deoxy-D-arabino-heptonate 7-phosphate. Phosphoenolpyruvate + D-Erythrose 4-phosphate + H2O <=> 2-Dehydro-3-deoxy-D-arabino-heptonate 7-phosphate + Orthophosphate (R01826, EC 2.5.1.54). Catalysed by 3-deoxy-7-phosphoheptulonate synthase: MMASJCM_0292, MMASJCM_2001.
2. 2-Dehydro-3-deoxy-D-arabino-heptonate 7-phosphate => 3-Dehydroquinate. 2-Dehydro-3-deoxy-D-arabino-heptonate 7-phosphate <=> 3-Dehydroquinate + Orthophosphate (R03083, EC 4.2.3.4). Catalysed by 3-dehydroquinate synthase: MMASJCM_2800.
3. 3-Dehydroquinate <=> 3-Dehydroshikimate. 3-Dehydroquinate <=> 3-Dehydroshikimate + H2O (R03084, EC 4.2.1.10). Catalysed by 3-dehydroquinate dehydratase II: MMASJCM_2799.
4. 3-Dehydroshikimate <=> Shikimate. Reaction R02413. No gene is listed for this step.
5. Shikimate => Shikimate 3-phosphate. ATP + Shikimate <=> ADP + Shikimate 3-phosphate (R02412, EC 2.7.1.71). Catalysed by shikimate kinase: MMASJCM_2801.
6. Shikimate 3-phosphate <=> 5-O-(1-Carboxyvinyl)-3-phosphoshikimate. Phosphoenolpyruvate + Shikimate 3-phosphate <=> Orthophosphate + 5-O-(1-Carboxyvinyl)-3-phosphoshikimate (R03460, EC 2.5.1.19). Catalysed by 3-phosphoshikimate 1-carboxyvinyltransferase: MMASJCM_3568.
7. 5-O-(1-Carboxyvinyl)-3-phosphoshikimate => Chorismate. 5-O-(1-Carboxyvinyl)-3-phosphoshikimate <=> Chorismate + Orthophosphate (R01714, EC 4.2.3.5). Catalysed by chorismate synthase: MMASJCM_2802.

Tryptophan biosynthesis, chorismate => tryptophan (module M00023, partly present)
1. Chorismate => Anthranilate. Chorismate + Ammonia <=> Anthranilate + Pyruvate + H2O (R00985, EC 4.1.3.27). Catalysed by anthranilate synthase component I: MMASJCM_2623. Alternatively: Chorismate + L-Glutamine <=> Anthranilate + Pyruvate + L-Glutamate (R00986, EC 4.1.3.27). Catalysed by anthranilate synthase component I: MMASJCM_2623.
2. Anthranilate <=> N-(5-Phospho-D-ribosyl)anthranilate. N-(5-Phospho-D-ribosyl)anthranilate + Diphosphate <=> Anthranilate + 5-Phospho-alpha-D-ribose 1-diphosphate (R01073, EC 2.4.2.18). Catalysed by anthranilate phosphoribosyltransferase: MMASJCM_1984.
3. N-(5-Phospho-D-ribosyl)anthranilate <=> 1-(2-Carboxyphenylamino)-1-deoxy-D-ribulose 5-phosphate (R03509, EC 5.3.1.24). Catalysed by phosphoribosyl isomerase A: MMASJCM_2632.
4. 1-(2-Carboxyphenylamino)-1-deoxy-D-ribulose 5-phosphate <=> Indoleglycerol phosphate. 1-(2-Carboxyphenylamino)-1-deoxy-D-ribulose 5-phosphate <=> Indoleglycerol phosphate + CO2 + H2O (R03508, EC 4.1.1.48). Catalysed by indole-3-glycerol phosphate synthase: MMASJCM_2621.
5. Indoleglycerol phosphate <=> L-Tryptophan. L-Serine + Indoleglycerol phosphate <=> L-Tryptophan + D-Glyceraldehyde 3-phosphate + H2O (R02722, EC 4.2.1.20). Catalysed by tryptophan synthase alpha chain: MMASJCM_2619; tryptophan synthase beta chain: MMASJCM_2620.

Phenylalanine biosynthesis, chorismate => phenylpyruvate => phenylalanine (module M00024, partly present)
1. Chorismate <=> Prephenate (R01715, EC 5.4.99.5). Catalysed by chorismate mutase: MMASJCM_1077.
2. Prephenate => Phenylpyruvate. Prephenate <=> Phenylpyruvate + H2O + CO2 (R01373, EC 4.2.1.51). Catalysed by prephenate dehydratase: MMASJCM_0137.
3. Phenylpyruvate <=> L-Phenylalanine. L-Phenylalanine + 2-Oxoglutarate <=> Phenylpyruvate + L-Glutamate (R00694, EC 2.6.1.9). Catalysed by histidinol-phosphate aminotransferase: MMASJCM_0220, MMASJCM_1910, MMASJCM_2119, MMASJCM_2635.

Tyrosine biosynthesis, chorismate => HPP => tyrosine (module M00025, partly present)
1. Chorismate <=> Prephenate. Reaction R01715 (MMASJCM_1077), as in step 1 of module M00024.
2. Prephenate <=> 3-(4-Hydroxyphenyl)pyruvate. Prephenate + NAD+ <=> 3-(4-Hydroxyphenyl)pyruvate + CO2 + NADH + H+ (R01728, EC 1.3.1.12). Catalysed by prephenate dehydrogenase: MMASJCM_0264.
3. 3-(4-Hydroxyphenyl)pyruvate <=> L-Tyrosine. L-Tyrosine + 2-Oxoglutarate <=> 3-(4-Hydroxyphenyl)pyruvate + L-Glutamate (R00734, EC 2.6.1.9). Catalysed by histidinol-phosphate aminotransferase: MMASJCM_0220, MMASJCM_1910, MMASJCM_2119, MMASJCM_2635.

Further reactions
L-Arogenate => L-Phenylalanine. L-Arogenate <=> L-Phenylalanine + H2O + CO2 (R00691, EC 4.2.1.51). Catalysed by prephenate dehydratase: MMASJCM_0137.
Indoleglycerol phosphate <=> Indole. Indoleglycerol phosphate <=> Indole + D-Glyceraldehyde 3-phosphate (R02340, EC 4.2.1.20). Catalysed by tryptophan synthase alpha chain: MMASJCM_2619; tryptophan synthase beta chain: MMASJCM_2620.
Indole => L-Tryptophan. L-Serine + Indole <=> L-Tryptophan + H2O (R00674, EC 4.2.1.20). Catalysed by tryptophan synthase alpha chain: MMASJCM_2619; tryptophan synthase beta chain: MMASJCM_2620.
